Protein neddylation in Aspergillus oryzae RIB40

Class: Protein modification. Proteins placed by automatic annotation (unreviewed entries).

Other members. Genes: AO090026000227 (Q2UFF6), AO090023000210 (Q2UI32)
